AT1G08340
Organism: Arabidopsis thaliana

Ligands in cell-cell communication lists:
1. CTL2 (Chitinase-like protein 2): listed by PlantPhoneDB; from STRING